Organism: Nocardia nova. Proteins placed by automatic annotation (unreviewed entries).

Sub-pathway: phenylpyruvate from prephenate
Step 1 of 1: prephenate dehydratase (EC 4.2.1.51). Genes: pheA (C5F51_01860, A0A2S6AF60)
  prephenate + H(+) = 3-phenylpyruvate + CO2 + H2O [RHEA:21648]

Pathway: L-phenylalanine biosynthesis (amino-acid biosynthesis) in Nocardia nova.
